Organism: Fasciola gigantica. Proteins placed by automatic annotation (unreviewed entries).

Other members. Genes: FGIG_00893 (A0A504YIW4), FGIG_07076 (A0A504YYH7)

Pathway: protein neddylation (protein modification) in Fasciola gigantica.
